Anaplerotic Reactions in Runella slithyformis DSM 19594
Subsystem of EMBL GEMs Runella slithyformis DSM 19594, a genome-scale metabolic model of Runella slithyformis DSM 19594. It holds 5 reactions and 6 genes.
The model file names no subsystems; reactions are grouped by the subsystem or pathway that their identifiers have in BiGG, VMH, KEGG or MetaCyc, so a group may be only a fragment of its pathway.

1. Malic enzyme (NADP), EC 1.1.1.40
   L-Malate + NADP+ => CO2 + NADPH + Pyruvate  (cytosol)
   Genes: WP_013930410.1

2. Inorganic diphosphatase, EC 3.6.1.1
   H2O + Diphosphate => H+ + 2 Phosphate  (cytosol)
   Genes: WP_013925936.1 or WP_013926794.1 or WP_013928832.1

3. Inorganic triphosphatase, EC 3.6.1.25
   H2O + Inorganic triphosphate => H+ + Phosphate + Diphosphate  (cytosol)
   Genes: WP_013925936.1 or WP_013928832.1

4. Phosphoenolpyruvate carboxylase, EC 4.1.1.31
   CO2 + H2O + Phosphoenolpyruvate => H+ + Oxaloacetate + Phosphate  (cytosol)
   Genes: WP_013927502.1

5. Phosphoenolpyruvate carboxykinase, EC 4.1.1.49
   ATP + Oxaloacetate => ADP + CO2 + Phosphoenolpyruvate  (cytosol)
   Genes: WP_013930921.1